Ascorbate and aldarate metabolism - Anoxybacillus ayderensis
KEGG pathway aayd00053
Organism: Anoxybacillus ayderensis (Prokaryotes > Bacteria > Bacilli > Anoxybacillus)
The steps and any description are KEGG's general ones. This genome's genes are matched to them by orthology.
Only part of this genome's gene assignments is listed here.
Class: Metabolism > Carbohydrate metabolism

[Reactions]
Ascorbate => L-Ascorbate 6-phosphate. Protein N(pi)-phospho-L-histidine + Ascorbate <=> Protein histidine + L-Ascorbate 6-phosphate (R07671, EC 2.7.1.194). Catalysed by ascorbate PTS system EIIB component: B379_00595; ascorbate PTS system EIIC component: B379_00590.
UDP-glucuronate <=> UDP-D-galacturonate (R01385, EC 5.1.3.6). Catalysed by UDP-glucuronate 4-epimerase: B379_10700.
D-Glucuronolactone <=> D-Glucarate. D-Glucuronolactone + NAD+ + 2 H2O <=> D-Glucarate + NADH + H+ (R02957, EC 1.2.1.3). Catalysed by aldehyde dehydrogenase (NAD+): B379_05235.
2,5-Dioxopentanoate <=> 2-Oxoglutarate. 2,5-Dioxopentanoate + NADP+ + H2O <=> 2-Oxoglutarate + NADPH + H+ (R00264, EC 1.2.1.3). Catalysed by aldehyde dehydrogenase (NAD+): B379_05235.

[Modules complete in this genome]
UDP-GlcA/GalA biosynthesis, UDP-Glc => UDP-GlcA => UDP-GalA (M00999)
